EMBL GEMs Woodsholea maritima DSM 17123: Glycine and Serine Metabolism
Organism: Woodsholea maritima DSM 17123
9 reactions and 10 genes.
The model file names no subsystems; reactions are grouped by the subsystem or pathway that their identifiers have in BiGG, VMH, KEGG or MetaCyc, so a group may be only a fragment of its pathway.

- NADP+ + D-Serine <=> 2-Aminomalonate semialdehyde + H+ + NADPH in the cytosol. D-serine dehydrogenase, encoded by WP_019960690.1.
- NADP+ + L-Serine <=> 2-Aminomalonate semialdehyde + H+ + NADPH in the cytosol. L-serine dehydrogenase (EC 1.1.1.276), encoded by WP_019960690.1.
- L-Serine + 5,6,7,8-Tetrahydrofolate <=> Glycine + H2O + 5,10-Methylenetetrahydrofolate in the cytosol. Glycine hydroxymethyltransferase, reversible (EC 2.1.2.1), encoded by WP_019961709.1.
- Acetyl-CoA + Glycine <=> L-2-Amino-3-oxobutanoate + CoA in the cytosol. Glycine C-acetyltransferase (EC 2.3.1.37), encoded by WP_019961666.1 or WP_019961798.1.
- 3-Phospho-D-glycerate + NAD+ => 3-Phosphohydroxypyruvate + H+ + NADH in the cytosol. Phosphoglycerate dehydrogenase (EC 1.1.1.95), encoded by WP_019960769.1.
- 3-Phosphohydroxypyruvate + L-Glutamate => 2-Oxoglutarate + O-Phospho-L-serine in the cytosol. Phosphoserine transaminase (EC 2.6.1.52), encoded by WP_019961030.1.
- H2O + O2 + Sarcosine => Formaldehyde + Glycine + Hydrogen peroxide in the cytosol. Sarcosine oxidase (EC 1.5.3.1), encoded by WP_019960122.1.
- L-Serine => Ammonium + Pyruvate in the cytosol. L-serine deaminase (EC 4.3.1.19), encoded by WP_019961674.1 or WP_019961768.1.
- NAD+ + L-Threonine => L-2-Amino-3-oxobutanoate + H+ + NADH in the cytosol. L-threonine dehydrogenase (EC 1.1.1.103), encoded by WP_019961667.1.

Genes: WP_019960690.1, WP_019961709.1, WP_019961666.1, WP_019961798.1, WP_019960769.1, WP_019961030.1, WP_019960122.1, WP_019961674.1, WP_019961768.1, WP_019961667.1